Enterobactin biosynthesis in Shimia abyssi

Class: Siderophore biosynthesis. Proteins placed by automatic annotation (unreviewed entries).

Member. Genes: CLV88_107111 (A0A2P8FBU8)
  apo-[aryl-carrier protein] + CoA = holo-[aryl-carrier protein] + adenosine 3',5'-bisphosphate + H(+) [RHEA:48404]
  apo-[peptidyl-carrier protein] + CoA = holo-[peptidyl-carrier protein] + adenosine 3',5'-bisphosphate + H(+) [RHEA:46228]
